Various types of N-glycan biosynthesis - Aricia agestis (brown argus)
KEGG pathway aage00513
Organism: Aricia agestis (brown argus) (Eukaryotes > Animals > Insects > Lepidoptera)
Derived from the reference map by orthology, which does not show that the pathway is active here.
Class: Metabolism > Glycan biosynthesis and metabolism

## Reactions
* (Glc)3 (GlcNAc)2 (Man)9 (PP-Dol)1 + Protein asparagine => Dolichyl diphosphate + (Glc)3 (GlcNAc)2 (Man)9 (Asn)1. Protein asparagine + G00008 <=> Dolichyl diphosphate + G00009 (R05976, EC 2.4.99.18). Catalysed by dolichyl-diphosphooligosaccharide---protein glycosyltransferase: Stt3B (121726218), Stt3A (121729397); dolichyl-diphosphooligosaccharide---protein glycosyltransferase subunit 1 (ribophorin I): 121730757; dolichyl-diphosphooligosaccharide---protein glycosyltransferase subunit 2 (ribophorin II): OstDelta (121730344); dolichyl-diphosphooligosaccharide---protein glycosyltransferase subunit DAD1/OST2: Dad1 (121737121); dolichyl-diphosphooligosaccharide---protein glycosyltransferase subunit DDOST/WBP1: Ost48 (121731489); dolichyl-diphosphooligosaccharide---protein glycosyltransferase subunit MAGT1/TUSC3: Ostgamma (121728652); oligosaccharyltransferase complex subunit OSTC: 121736634; transmembrane protein 258: kud (121740307).
* (GlcNAc)2 (Man)9 (Asn)1 => (GlcNAc)2 (Man)8 (Asn)1. H2O + G00011 <=> D-Mannose + G10694 (R06722, EC 3.2.1.209). Catalysed by endoplasmic reticulum Man9GlcNAc2 1,2-alpha-mannosidase: alpha-Man-Ib (121739501).
* (GlcNAc)2 (Man)8 (Asn)1 => (GlcNAc)2 (Man)5 (Asn)1. G10694 + 3 H2O <=> G00012 + 3 D-Mannose (R12479, EC 3.2.1.113). Catalysed by mannosyl-oligosaccharide alpha-1,2-mannosidase: alpha-Man-Ia (121727175).
* (GlcNAc)2 (Man)5 (Asn)1 => (GlcNAc)3 (Man)5 (Asn)1. UDP-N-acetyl-D-glucosamine + G00012 <=> UDP + G00013 (R05983, EC 2.4.1.101). Catalysed by alpha-1,3-mannosyl-glycoprotein beta-1,2-N-acetylglucosaminyltransferase: gly (121739827).
* (GlcNAc)3 (Man)5 (Asn)1 => (GlcNAc)3 (Man)3 (Asn)1. G00013 + 2 H2O <=> G00014 + 2 alpha-D-Mannose (R05984, EC 3.2.1.114). Catalysed by alpha-mannosidase II: alpha-Man-IIa (121726058).
* (GlcNAc)3 (Man)3 (Asn)1 => (GlcNAc)4 (Man)3 (Asn)1. UDP-N-acetyl-D-glucosamine + G00014 <=> UDP + G00015 (R05985, EC 2.4.1.143). Catalysed by alpha-1,6-mannosyl-glycoprotein beta-1,2-N-acetylglucosaminyltransferase: Mgat2 (121736486).
* (GlcNAc)4 (Man)3 (Asn)1 => Core fucose. GDP-L-fucose + G00015 <=> GDP + Core fucose (R05988, EC 2.4.1.68). Catalysed by glycoprotein 6-alpha-L-fucosyltransferase: FucT6 (121734657).
* (GlcNAc)4 (Man)3 (Xyl)1 (Asn)1 => (GlcNAc)4 (LFuc)1 (Man)3 (Xyl)1 (Asn)1. GDP-L-fucose + G00179 <=> GDP + G13056 (R09318, EC 2.4.1.214). Catalysed by glycoprotein 3-alpha-L-fucosyltransferase: FucTA (121736186).
* (GlcNAc)3 (Man)3 (Asn)1 => (GlcNAc)3 (LFuc)1 (Man)3 (Asn)1. GDP-L-fucose + G00014 <=> GDP + G10770 (R09319, EC 2.4.1.68). Catalysed by glycoprotein 6-alpha-L-fucosyltransferase: FucT6.
* (Gal)1 (GlcNAc)3 (LFuc)1 (Man)3 (Asn)1 => (Gal)1 (GlcNAc)2 (LFuc)1 (Man)3 (Asn)1. G13057 + H2O <=> N-Acetyl-D-glucosamine + G13058 (R09323, EC 3.2.1.52). Catalysed by hexosaminidase: 121732373.
* (Gal)1 (GlcNAc)2 (LFuc)1 (Man)3 (Asn)1 => (Gal)1 (GlcNAc)2 (LFuc)2 (Man)3 (Asn)1. GDP-L-fucose + G13058 <=> GDP + G13059 (R09324, EC 2.4.1.-). Catalysed by alpha-1,3-fucosyltransferase: 121726034, 121726049, 121726050, 121726332, 121734236, 121732472.
* (GlcNAc)3 (LFuc)1 (Man)3 (Asn)1 => (GlcNAc)3 (LFuc)2 (Man)3. GDP-L-fucose + G10770 <=> GDP + G05477 (R11318, EC 2.4.1.214). Catalysed by glycoprotein 3-alpha-L-fucosyltransferase: FucTA.
* (GlcNAc)3 (LFuc)2 (Man)3 => (GlcNAc)2 (LFuc)2 (Man)3 (Asn)1. G05477 + H2O <=> G10920 + N-Acetyl-D-glucosamine (R11317, EC 3.2.1.52). Catalysed by beta-hexosaminidase Fdl: FDL (121737191).
* UDP-N-acetyl-D-glucosamine + N-Acetyl-D-glucosaminyldiphosphodolichol <=> UDP + N,N'-Chitobiosyldiphosphodolichol (R05970, EC 2.4.1.141). Catalysed by beta-1,4-N-acetylglucosaminyltransferase: Alg13 (121733558); beta-1,4-N-acetylglucosaminyltransferase: Alg14 (121732342).
* GDP-D-mannose + N,N'-Chitobiosyldiphosphodolichol <=> GDP + G00003 (R05972, EC 2.4.1.142). Catalysed by beta-1,4-mannosyltransferase: Alg1 (121738717).
* GDP-D-mannose + G00003 <=> GDP + G00004 (R05973, EC 2.4.1.132). Catalysed by alpha-1,3/alpha-1,6-mannosyltransferase: Alg2 (121736123).
* UDP-N-acetyl-D-glucosamine + G00015 <=> UDP + G00020 (R05987, EC 2.4.1.145). Catalysed by alpha-1,3-mannosylglycoprotein beta-1,4-N-acetylglucosaminyltransferase A/B: Mgat4a (121739013).
* G00005 + GDP-D-mannose <=> G10526 + GDP (R06127, EC 2.4.1.131). Catalysed by alpha-1,2-mannosyltransferase: Alg11 (121725927).
* G10526 + GDP-D-mannose <=> G00006 + GDP (R06128, EC 2.4.1.131). Catalysed by alpha-1,2-mannosyltransferase: Alg11.
* GDP-D-mannose + G00004 <=> GDP + G00005 (R06238, EC 2.4.1.257). Catalysed by alpha-1,3/alpha-1,6-mannosyltransferase: Alg2.
* Dolichyl phosphate D-mannose + G00006 <=> Dolichyl phosphate + G10595 (R06258, EC 2.4.1.258). Catalysed by alpha-1,3-mannosyltransferase: Alg3 (121729733).
* Dolichyl phosphate D-mannose + G10596 <=> Dolichyl phosphate + G10597 (R06260, EC 2.4.1.260). Catalysed by alpha-1,6-mannosyltransferase: Alg12 (121725972).
* Dolichyl phosphate D-mannose + G10597 <=> Dolichyl phosphate + G00007 (R06261, EC 2.4.1.261). Catalysed by alpha-1,2-mannosyltransferase: Alg9 (121729709).

## Interactions and regulation (reference wiring, genes placed by orthology)
* Key: -> activation, -| inhibition, => induced expression, =| repressed expression, --- binding, -+- dissociation, ..> indirect effect, -/- lost interaction, ... state change.
* alpha-Man-Ib is linked to alpha-Man-Ia (relation type not given)
* alpha-Man-Ia is linked to gly (relation type not given)
* gly is linked to alpha-Man-IIa (relation type not given)
* alpha-Man-IIa is linked to Mgat2 (relation type not given)
* FucTA is linked to Hexo2 group (Hexo2, Hexo1, 121737472 [HEXA_B], 121737473 [HEXA_B]) (relation type not given)

## Other genes on the map
* Hexo2 (121739043): chitooligosaccharidolytic beta-N-acetylglucosaminidase [K12373; EC 3.2.1.52]
* 121737472: beta-hexosaminidase subunit beta-like isoform X1 [K12373; EC 3.2.1.52]
* 121737473: beta-hexosaminidase subunit beta-like [K12373; EC 3.2.1.52]
* Hexo1 (121738136): chitooligosaccharidolytic beta-N-acetylglucosaminidase isoform X1 [K12373; EC 3.2.1.52]

## Modules complete in this genome
* N-glycosylation by oligosaccharyltransferase (M00072)
